Slc33a2
Organism: Mus musculus (translated from human by orthology)
Identifier: A0A0R4J004

Regulation collected from pathway and interaction resources:
- Binding partners, no direction known: Appbp2 [HPRD, SPIKE; PMID 16189514, 17145710]; Mdfi [HPRD, SPIKE; PMID 16189514, 17145710]